Trehalose biosynthesis in Paraburkholderia largidicola

Class: Glycan biosynthesis. Proteins placed by automatic annotation (unreviewed entries).

Member: alpha,alpha-trehalose-phosphate synthase (UDP-forming) (EC 2.4.1.15). Genes: otsA_1 (PPGU16_09330, A0A7I8BGY8), otsA_2 (PPGU16_15450, A0A7I8BJ69), otsA-2 (PPGU16_23370, A0A7I8BMC0)
  D-glucose 6-phosphate + UDP-alpha-D-glucose = alpha,alpha-trehalose 6-phosphate + UDP + H(+) [RHEA:18889]
Member: trehalose-phosphatase (EC 3.1.3.12). Genes: otsB (PPGU16_09320, A0A7I8BH75)
  alpha,alpha-trehalose 6-phosphate + H2O = alpha,alpha-trehalose + phosphate [RHEA:23420]
Other members. Genes: PPGU16_51270 (A0A7I8BVW5)
